Folate metabolism in Brachyspira aalborgi PC2777IV
Subsystem of AGORA2 Brachyspira aalborgi PC2777IV, a genome-scale metabolic model of Brachyspira aalborgi PC2777IV, version 2.01. It holds 12 reactions and 10 genes.

reaction | equation | compartment | EC | gene rule | PMID
ADCS: 4-amino-4-deoxychorismate synthase | chorismate + L-glutamine → 4-amino-4-deoxychorismate + L-glutamate | cytosol | 2.6.1.85 | Brachyspira_aalborgi_PC2777IV__.RAST.CDS.2280 | -
DHFS: dihydrofolate synthase | ATP + Dihydropteroate + L-glutamate → ADP + 7,8-Dihydrofolate + H+ + phosphate | cytosol | 6.3.2.12 | Brachyspira_aalborgi_PC2777IV__.RAST.CDS.1740 and Brachyspira_aalborgi_PC2777IV__.RAST.CDS.1740 | -
DHFOR2: dihydrofolate reductase | 7,8-Dihydrofolate + NADP+ ⇌ Folate + NADPH | cytosol | 1.5.1.3 | Brachyspira_aalborgi_PC2777IV__.RAST.CDS.2418 | -
DHFR: Dihydrofolate Reductase | 7,8-Dihydrofolate + H+ + NADPH ⇌ NADP+ + 5,6,7,8-Tetrahydrofolate | cytosol | 1.5.1.3 | Brachyspira_aalborgi_PC2777IV__.RAST.CDS.2418 | -
FPGS_tm: TetrahydrofolateL-glutamate gamma-ligase (ADP-forming) | ATP + L-glutamate + 5,6,7,8-Tetrahydrofolate → ADP + H+ + phosphate + Tetrahydrofolyl-[Glu](2) | cytosol | 6.3.2.17 | Brachyspira_aalborgi_PC2777IV__.RAST.CDS.1740 and Brachyspira_aalborgi_PC2777IV__.RAST.CDS.1740 | -
FTHFL: Formate-Tetrahydrofolate Ligase | ATP + Formate + 5,6,7,8-Tetrahydrofolate → 10-Formyltetrahydrofolate + ADP + phosphate | cytosol | 6.3.2.17 | Brachyspira_aalborgi_PC2777IV__.RAST.CDS.2226 | -
FPGS7: Folylpolyglutamate Synthetase (10Fthf) | 10-Formyltetrahydrofolate + ATP + 4 L-glutamate → 10-formyltetrahydrofolate-[Glu](5) + ADP + 3 H2O + H+ + phosphate | cytosol | 6.3.2.17 | Brachyspira_aalborgi_PC2777IV__.RAST.CDS.1740 and Brachyspira_aalborgi_PC2777IV__.RAST.CDS.1740 | -
MTHFC: Methenyltetrahydrofolate Cyclohydrolase | H2O + 5,10-Methenyltetrahydrofolate ⇌ 10-Formyltetrahydrofolate + H+ | cytosol | 3.5.4.9 | Brachyspira_aalborgi_PC2777IV__.RAST.CDS.2226 or ((Brachyspira_aalborgi_PC2777IV__.RAST.CDS.5 or Brachyspira_aalborgi_PC2777IV__.RAST.CDS.1465 or Brachyspira_aalborgi_PC2777IV__.RAST.CDS.1466) and (Brachyspira_aalborgi_PC2777IV__.RAST.CDS.5 or Brachyspira_aalborgi_PC2777IV__.RAST.CDS.1465 or Brachyspira_aalborgi_PC2777IV__.RAST.CDS.1466)) | -
FORTHFC: Formiminotetrahydrofolate Cyclodeaminase (Ec 4.3.1.4) | 5-Formiminotetrahydrofolate + 2 H+ ⇌ 5,10-Methenyltetrahydrofolate + Ammonium | cytosol | 3.2.1.18 | Brachyspira_aalborgi_PC2777IV__.RAST.CDS.687 | -
MTHFD: Methylenetetrahydrofolate Dehydrogenase (NADP) | 5,10-Methylenetetrahydrofolate + NADP+ ⇌ 5,10-Methenyltetrahydrofolate + NADPH | cytosol | 1.5.1.5 | (Brachyspira_aalborgi_PC2777IV__.RAST.CDS.1465 or Brachyspira_aalborgi_PC2777IV__.RAST.CDS.5 or Brachyspira_aalborgi_PC2777IV__.RAST.CDS.1466) and (Brachyspira_aalborgi_PC2777IV__.RAST.CDS.1466 or Brachyspira_aalborgi_PC2777IV__.RAST.CDS.1465 or Brachyspira_aalborgi_PC2777IV__.RAST.CDS.5) | -
FTHFCL: 5-Formethyltetrahydrofolate Cyclo-Ligase | 5-formyltetrahydrofolate(2-) + ATP → ADP + 5,10-Methenyltetrahydrofolate + phosphate | cytosol | 6.3.3.2 | Brachyspira_aalborgi_PC2777IV__.RAST.CDS.405 | -
METFR: methylenetetrahydrofolate reductase NADPH2 | 5-Methyltetrahydrofolate + NADP+ ⇌ 2 H+ + 5,10-Methylenetetrahydrofolate + NADPH | cytosol | 1.5.1.20 | Brachyspira_aalborgi_PC2777IV__.RAST.CDS.1950 | -